A KEGG organism pathway
Organism: Singulisphaera acidiphila (Prokaryotes > Bacteria > Planctomycetota > Singulisphaera)
Genes are placed on KEGG's reference pathway by orthology. The organism may not use every step.

Reaction sequence 1:
(1) GTP => Formamidopyrimidine nucleoside triphosphate. GTP + H2O <=> Formamidopyrimidine nucleoside triphosphate (R00428, EC 3.5.4.16). Catalysed by GTP cyclohydrolase IA: Sinac_2992.
(2) Formamidopyrimidine nucleoside triphosphate => 2,5-Diaminopyrimidine nucleoside triphosphate. Formamidopyrimidine nucleoside triphosphate + H2O <=> 2,5-Diaminopyrimidine nucleoside triphosphate + Formate (R05046, EC 3.5.4.16). Catalysed by GTP cyclohydrolase IA: Sinac_2992.
(3) 2,5-Diaminopyrimidine nucleoside triphosphate <=> 2,5-Diamino-6-(5'-triphosphoryl-3',4'-trihydroxy-2'-oxopentyl)-amino-4-oxopyrimidine (R05048, EC 3.5.4.16). Catalysed by GTP cyclohydrolase IA: Sinac_2992.
(4) 2,5-Diamino-6-(5'-triphosphoryl-3',4'-trihydroxy-2'-oxopentyl)-amino-4-oxopyrimidine => 7,8-Dihydroneopterin 3'-triphosphate. 7,8-Dihydroneopterin 3'-triphosphate + H2O <=> 2,5-Diamino-6-(5'-triphosphoryl-3',4'-trihydroxy-2'-oxopentyl)-amino-4-oxopyrimidine (R04639, EC 3.5.4.16). Catalysed by GTP cyclohydrolase IA: Sinac_2992.
(5) 7,8-Dihydroneopterin 3'-triphosphate => 6-Carboxy-5,6,7,8-tetrahydropterin. 7,8-Dihydroneopterin 3'-triphosphate + H2O <=> 6-Carboxy-5,6,7,8-tetrahydropterin + Acetaldehyde + Triphosphate (R09959, EC 4.1.2.50). Catalysed by 6-pyruvoyltetrahydropterin/6-carboxytetrahydropterin synthase: Sinac_1233, Sinac_5864.
(6) 6-Carboxy-5,6,7,8-tetrahydropterin => 7-Carboxy-7-carbaguanine. 6-Carboxy-5,6,7,8-tetrahydropterin <=> 7-Carboxy-7-carbaguanine + Ammonia (R10002, EC 4.3.99.3). Catalysed by 7-carboxy-7-deazaguanine synthase: Sinac_5510.
(7) 7-Carboxy-7-carbaguanine => 7-Cyano-7-carbaguanine. 2 ATP + Ammonia + 7-Carboxy-7-carbaguanine <=> 2 AMP + 2 Diphosphate + 7-Cyano-7-carbaguanine (R09978, EC 6.3.4.20). Catalysed by 7-cyano-7-deazaguanine synthase: Sinac_5863, Sinac_6516.
(8) 7-Cyano-7-carbaguanine => 7-Aminomethyl-7-carbaguanine. 7-Aminomethyl-7-carbaguanine + 2 NADP+ <=> 7-Cyano-7-carbaguanine + 2 NADPH + 2 H+ (R07605, EC 1.7.1.13). Catalysed by 7-cyano-7-deazaguanine reductase: Sinac_6582.

Reaction sequence 2:
(1) GTP => (8S)-3',8-Cyclo-7,8-dihydroguanosine 5'-triphosphate. GTP + S-Adenosyl-L-methionine + Reduced acceptor <=> (8S)-3',8-Cyclo-7,8-dihydroguanosine 5'-triphosphate + 5'-Deoxyadenosine + L-Methionine + Acceptor (R09394, EC 4.1.99.22). Catalysed by GTP 3',8-cyclase: Sinac_3711.
(2) (8S)-3',8-Cyclo-7,8-dihydroguanosine 5'-triphosphate => Precursor Z. (8S)-3',8-Cyclo-7,8-dihydroguanosine 5'-triphosphate + H2O <=> Precursor Z + Diphosphate (R11372, EC 4.6.1.17). Catalysed by cyclic pyranopterin monophosphate synthase: Sinac_2665.
(3) Precursor Z => Molybdopterin. Precursor Z + 2 Thiocarboxy-[sulfur-carrier protein] <=> Molybdopterin + 2 Sulfur-carrier protein (R09395, EC 2.8.1.12). Catalysed by molybdopterin synthase catalytic subunit: Sinac_3710.
(4) Molybdopterin => Adenylated molybdopterin. ATP + Molybdopterin <=> Diphosphate + Adenylated molybdopterin (R09726, EC 2.7.7.75). Catalysed by molybdopterin adenylyltransferase: Sinac_3359.
(5) Adenylated molybdopterin => Molybdoenzyme molybdenum cofactor. Adenylated molybdopterin + Molybdate <=> Molybdoenzyme molybdenum cofactor + AMP + H2O (R09735, EC 2.10.1.1). Catalysed by molybdopterin molybdotransferase: Sinac_0705, Sinac_5382, Sinac_6917, Sinac_6558.

Reaction sequence 3 (genes listed for only part of it):
(1) GTP => Formamidopyrimidine nucleoside triphosphate. Reaction R00428 (Sinac_2992), as in step 1 of reaction sequence 1.
(2) Formamidopyrimidine nucleoside triphosphate => 2,5-Diaminopyrimidine nucleoside triphosphate. Reaction R05046 (Sinac_2992), as in step 2 of reaction sequence 1.
(3) 2,5-Diaminopyrimidine nucleoside triphosphate => 2,5-Diamino-6-(5'-triphosphoryl-3',4'-trihydroxy-2'-oxopentyl)-amino-4-oxopyrimidine. Reaction R05048 (Sinac_2992), as in step 3 of reaction sequence 1.
(4) 2,5-Diamino-6-(5'-triphosphoryl-3',4'-trihydroxy-2'-oxopentyl)-amino-4-oxopyrimidine => 7,8-Dihydroneopterin 3'-triphosphate. Reaction R04639 (Sinac_2992), as in step 4 of reaction sequence 1.
(5) 7,8-Dihydroneopterin 3'-triphosphate => Dihydroneopterin phosphate. Reaction R04638. No gene is listed for this step.
(6) Dihydroneopterin phosphate => 7,8-Dihydroneopterin. Reaction R04621. No gene is listed for this step.
- Alternative to steps 5-6: 7,8-Dihydroneopterin 3'-triphosphate => 7,8-Dihydroneopterin. 7,8-Dihydroneopterin 3'-triphosphate + 3 H2O <=> 7,8-Dihydroneopterin + 3 Orthophosphate (R04620, EC 3.1.3.1). Catalysed by alkaline phosphatase: Sinac_0276; alkaline phosphatase D: Sinac_0891, Sinac_7244.
(7) 7,8-Dihydroneopterin => 6-(Hydroxymethyl)-7,8-dihydropterin. Reaction R03504. No gene is listed for this step.
(8) 6-(Hydroxymethyl)-7,8-dihydropterin => 6-Hydroxymethyl-7,8-dihydropterin diphosphate. ATP + 6-(Hydroxymethyl)-7,8-dihydropterin <=> AMP + 6-Hydroxymethyl-7,8-dihydropterin diphosphate (R03503, EC 2.7.6.3). Catalysed by 2-amino-4-hydroxy-6-hydroxymethyldihydropteridine diphosphokinase: Sinac_5497.
(9) From the product of step 7: 6-(Hydroxymethyl)-7,8-dihydropterin => Dihydropteroate. 6-(Hydroxymethyl)-7,8-dihydropterin + 4-Aminobenzoate <=> Dihydropteroate + H2O (R03066, EC 2.5.1.15). Catalysed by dihydropteroate synthase: Sinac_6820.
(10) From the product of step 8: 6-Hydroxymethyl-7,8-dihydropterin diphosphate => Dihydropteroate. 6-Hydroxymethyl-7,8-dihydropterin diphosphate + 4-Aminobenzoate <=> Diphosphate + Dihydropteroate (R03067, EC 2.5.1.15). Catalysed by dihydropteroate synthase: Sinac_6820.
(11) Dihydropteroate => Dihydrofolate. ATP + Dihydropteroate + L-Glutamate <=> ADP + Orthophosphate + Dihydrofolate (R02237, EC 6.3.2.12, 6.3.2.17). Catalysed by dihydrofolate synthase / folylpolyglutamate synthase: Sinac_5224.
(12) Dihydrofolate <=> Tetrahydrofolate. Tetrahydrofolate + NAD+ <=> Dihydrofolate + NADH + H+ (R00936, EC 1.5.1.3). Catalysed by dihydrofolate reductase: Sinac_3576. Alternatively: Tetrahydrofolate + NADP+ <=> Dihydrofolate + NADPH + H+ (R00939, EC 1.5.1.3). Catalysed by dihydrofolate reductase: Sinac_3576.

Further reactions:
- GTP => 2,5-Diamino-6-(5-phospho-D-ribosylamino)pyrimidin-4(3H)-one. GTP + 4 H2O <=> Formate + 2,5-Diamino-6-(5-phospho-D-ribosylamino)pyrimidin-4(3H)-one + 2 Orthophosphate (R00425, EC 3.5.4.25). Catalysed by 3,4-dihydroxy 2-butanone 4-phosphate synthase / GTP cyclohydrolase II: Sinac_6619.
- 7,8-Dihydroneopterin 3'-triphosphate => 6-Pyruvoyltetrahydropterin. 7,8-Dihydroneopterin 3'-triphosphate <=> 6-Pyruvoyltetrahydropterin + Triphosphate (R04286, EC 4.2.3.12). Catalysed by 6-pyruvoyltetrahydropterin/6-carboxytetrahydropterin synthase: Sinac_1233, Sinac_5864.
- Dihydrofolate <=> Folate. Dihydrofolate + NAD+ <=> Folate + NADH + H+ (R02235, EC 1.5.1.3). Catalysed by dihydrofolate reductase: Sinac_3576.
- Folate => Tetrahydrofolate. Tetrahydrofolate + 2 NAD+ <=> Folate + 2 NADH + 2 H+ (R00937, EC 1.5.1.3). Catalysed by dihydrofolate reductase: Sinac_3576.
- Tetrahydrofolate <=> THF-L-glutamate. ATP + Tetrahydrofolate + L-Glutamate <=> ADP + Orthophosphate + THF-L-glutamate (R00942, EC 6.3.2.17). Catalysed by dihydrofolate synthase / folylpolyglutamate synthase: Sinac_5224.
- Folate => Tetrahydrofolate. Tetrahydrofolate + 2 NADP+ <=> Folate + 2 NADPH + 2 H+ (R00940, EC 1.5.1.3). Catalysed by dihydrofolate reductase: Sinac_3576.
- Dihydrofolate <=> Folate. Dihydrofolate + NADP+ <=> Folate + NADPH + H+ (R02236, EC 1.5.1.3). Catalysed by dihydrofolate reductase: Sinac_3576.
- 4a-Hydroxytetrahydrobiopterin => Dihydrobiopterin. 4a-Hydroxytetrahydrobiopterin <=> Dihydrobiopterin + H2O (R04734, EC 4.2.1.96). Catalysed by 4a-hydroxytetrahydrobiopterin dehydratase: Sinac_5967, Sinac_4957, Sinac_2917.
- 7,8-Dihydrobiopterin => Tetrahydrobiopterin. Tetrahydrobiopterin + NADP+ <=> 7,8-Dihydrobiopterin + NADPH + H+ (R11765, EC 1.5.1.3, 1.5.1.33). Catalysed by dihydrofolate reductase: Sinac_3576; pteridine reductase: Sinac_5624.
- Molybdoenzyme molybdenum cofactor => Guanylyl molybdenum cofactor. Molybdoenzyme molybdenum cofactor + GTP <=> Guanylyl molybdenum cofactor + Diphosphate (R11581, EC 2.7.7.77). Catalysed by molybdenum cofactor guanylyltransferase: Sinac_5381.
- Molybdoenzyme molybdenum cofactor => Cytidylyl molybdenum cofactor. Molybdoenzyme molybdenum cofactor + CTP <=> Cytidylyl molybdenum cofactor + Diphosphate (R11582, EC 2.7.7.76). Catalysed by molybdenum cofactor cytidylyltransferase: Sinac_3307.
- Chorismate => 4-Amino-4-deoxychorismate. Chorismate + L-Glutamine <=> 4-Amino-4-deoxychorismate + L-Glutamate (R01716, EC 2.6.1.85). Catalysed by para-aminobenzoate synthetase component II: Sinac_6557; para-aminobenzoate synthetase component I: Sinac_6323.
- Biopterin => Tetrahydrobiopterin. Tetrahydrobiopterin + 2 NADP+ <=> Biopterin + 2 NADPH + 2 H+ (R01812, EC 1.5.1.33). Catalysed by pteridine reductase: Sinac_5624.
- 5-Phospho-alpha-D-ribose 1-diphosphate + 4-Hydroxybenzoate => 4-(beta-D-Ribofuranosyl)phenol 5'-phosphate. 5-Phospho-alpha-D-ribose 1-diphosphate + 4-Hydroxybenzoate <=> 4-(beta-D-Ribofuranosyl)phenol 5'-phosphate + CO2 + Diphosphate (R11102, EC 2.4.2.54). Catalysed by beta-ribofuranosylaminobenzene 5'-phosphate synthase: Sinac_1245.
- Biopterin => 7,8-Dihydrobiopterin. 7,8-Dihydrobiopterin + NADP+ <=> Biopterin + NADPH + H+ (R12644, EC 1.5.1.33). Catalysed by pteridine reductase: Sinac_5624.
- THF-polyglutamate <=> THF-polyglutamate. ATP + THF-polyglutamate(n) + L-Glutamate <=> ADP + Orthophosphate + THF-polyglutamate(n+1) (R04241, EC 6.3.2.17). Catalysed by dihydrofolate synthase / folylpolyglutamate synthase: Sinac_5224.

The pathway described above: Folate biosynthesis - Singulisphaera acidiphila
KEGG pathway saci00790
Class: Metabolism > Metabolism of cofactors and vitamins

Modules complete in this genome:
- Molybdenum cofactor biosynthesis, GTP => molybdenum cofactor (M00880)
- PreQ1 biosynthesis, GTP => 7-Aminomethyl-7-deazaguanine (M00988)
